2528037.3 (emmamglass/ProbioticsAndWomensHealth): Tyrosine metabolism
Organism: Eikenella exigua
3 reactions and 3 genes.
The model file names no subsystems; reactions are grouped by the subsystem or pathway that their identifiers have in BiGG, VMH, KEGG or MetaCyc, so a group may be only a fragment of its pathway.
Gene identifiers with a prefix, such as eex:EZJ17_08320, appear to be sequence matches in KEGG and can belong to other species.

reaction | equation | compartment | EC | gene rule | PMID
rxn38318_c: 3,4-Dihydroxyphenylglycolaldehyde Reductase | 3,4-Dihydroxymandelaldehyde + NADH + H+ <-> 3,4-Dihydroxyphenylethyleneglycol + NAD | cytosol | 1.1.1.1 | eex:EZJ17_08320 or std:SPPN_10495 | -
rxn02883_c: rxn02883 | 2-Oxohept-3-enedioate + H2O <-> 2,4-Dihydroxyhept-2-enedioate | cytosol | 4.2.1.- | bpt:Bpet2634 | -
rxn04706_c: 2,4-dihydroxyhept-2-enedioate hydro-lyase | 2-Hydroxyhepta-2,4-dienedioate + H2O <-> 2,4-Dihydroxyhept-2-enedioate | cytosol | 4.2.1.- | bpt:Bpet2634 | -

Genes: eex:EZJ17_08320, std:SPPN_10495, bpt:Bpet2634